MapMan bin: Chromatin organisation > chromatin structure > DNA bridging
Species: Selaginella moellendorffii
Database: MapMan bin assignment (PLAZA 5.0)
Identifier: 12.1.2
Parent bin: Chromatin organisation > chromatin structure
Child terms with annotated genes: Chromatin organisation > chromatin structure > DNA bridging > linker histone (H1) (3)

Chromatin organisation > chromatin structure > DNA bridging > linker histone (H1) (3):
SMO115G0235, SMO117G0284, SMO361G0804
